UDP-alpha-D-glucuronate biosynthesis in Pediculus humanus corporis

Class: Nucleotide-sugar biosynthesis. Proteins placed by automatic annotation (unreviewed entries).

Sub-pathway: UDP-alpha-D-glucuronate from UDP-alpha-D-glucose
Step 1 of 1: UDP-glucose 6-dehydrogenase (EC 1.1.1.22). Genes: 8234996 (E0VZ63)
  UDP-alpha-D-glucose + 2 NAD(+) + H2O = UDP-alpha-D-glucuronate + 2 NADH + 3 H(+) [RHEA:23596]
